Thiamine diphosphate biosynthesis in Apibacter muscae

Class: Cofactor biosynthesis. Proteins placed by automatic annotation (unreviewed entries).

Sub-pathway: thiamine diphosphate from thiamine phosphate
Step 1 of 1: thiamine-phosphate kinase (EC 2.7.4.16). Genes: thiL (ETU09_07800, A0A563DAK2)
  thiamine phosphate + ATP = thiamine diphosphate + ADP [RHEA:15913]
